Butanoate metabolism - Deinococcus rubellus
KEGG pathway drb00650
Organism: Deinococcus rubellus (Prokaryotes > Bacteria > Deinococcota > Deinococcus)
The steps and any description are KEGG's general ones. This genome's genes are matched to them by orthology.
Class: Metabolism > Carbohydrate metabolism

[Reactions]
* 4-Aminobutanoate <=> Succinate semialdehyde. 4-Aminobutanoate + 2-Oxoglutarate <=> Succinate semialdehyde + L-Glutamate (R01648, EC 2.6.1.19). Catalysed by 4-aminobutyrate aminotransferase: N0D28_10890.
* Succinate <=> Fumarate. Quinone + Succinate <=> Hydroquinone + Fumarate (R02164, EC 1.3.5.1). Catalysed by succinate dehydrogenase flavoprotein subunit: sdhA (N0D28_14485); succinate dehydrogenase iron-sulfur subunit: N0D28_14480; succinate dehydrogenase cytochrome b subunit: sdhC (N0D28_14495); succinate dehydrogenase membrane anchor subunit: N0D28_14490.
* Pyruvate => (S)-2-Acetolactate. (S)-2-Acetolactate + CO2 <=> 2 Pyruvate (R00226, EC 2.2.1.6). Catalysed by acetolactate synthase I/II/III large subunit: ilvB (N0D28_13415); acetolactate synthase I/III small subunit: ilvN (N0D28_13410).
* Butanoic acid <=> Butanoylphosphate. ATP + Butanoic acid <=> ADP + Butanoylphosphate (R01688, EC 2.7.2.7). Catalysed by butyrate kinase: N0D28_12370.
* Crotonoyl-CoA <=> (S)-3-Hydroxybutanoyl-CoA. (S)-3-Hydroxybutanoyl-CoA <=> Crotonoyl-CoA + H2O (R03026, EC 4.2.1.150). Catalysed by short-chain-enoyl-CoA hydratase: N0D28_07740.
* (S)-3-Hydroxybutanoyl-CoA <=> Acetoacetyl-CoA. (S)-3-Hydroxybutanoyl-CoA + NAD+ <=> Acetoacetyl-CoA + NADH + H+ (R01975, EC 1.1.1.35). Catalysed by 3-hydroxyacyl-CoA dehydrogenase: N0D28_14620, N0D28_14865.
